NAD(+) biosynthesis in Aquirufa rosea

Class: Cofactor biosynthesis. Proteins placed by automatic annotation (unreviewed entries).

Sub-pathway: iminoaspartate from L-aspartate (oxidase route)
Step 1 of 1: L-aspartate oxidase (EC 1.4.3.16). Genes: nadB (ESB04_03405, A0A4Q1C1Q4)
  L-aspartate + O2 = iminosuccinate + H2O2 [RHEA:25876]

Sub-pathway: quinolinate from iminoaspartate
Step 1 of 1: quinolinate synthase (EC 2.5.1.72). Genes: nadA (ESB04_03335, A0A4Q1C0N9)
  iminosuccinate + dihydroxyacetone phosphate = quinolinate + phosphate + 2 H2O + H(+) [RHEA:25888]

Sub-pathway: nicotinate D-ribonucleotide from quinolinate
Step 1 of 1: nicotinate-nucleotide diphosphorylase (carboxylating) (EC 2.4.2.19). Genes: nadC (ESB04_03330, A0A4Q1C0W7)
  nicotinate beta-D-ribonucleotide + CO2 + diphosphate = quinolinate + 5-phospho-alpha-D-ribose 1-diphosphate + 2 H(+) [RHEA:12733]

Sub-pathway: deamido-NAD(+) from nicotinate D-ribonucleotide
Step 1 of 1: nicotinate-nucleotide adenylyltransferase (EC 2.7.7.18). Genes: nadD (ESB04_08850, A0A4Q1BYG9)
  nicotinate beta-D-ribonucleotide + ATP + H(+) = deamido-NAD(+) + diphosphate [RHEA:22860]

Sub-pathway: NAD(+) from deamido-NAD(+) (L-Gln route)
Step 1 of 1: NAD(+) synthase (glutamine-hydrolyzing) (EC 6.3.5.1). Genes: nadE (ESB04_10070, A0A4Q1BY20)
  deamido-NAD(+) + L-glutamine + ATP + H2O = L-glutamate + AMP + diphosphate + NAD(+) + H(+) [RHEA:24384]
